DNA replication in Cyphellophora attinorum

Class: Genetic information processing. Proteins placed by automatic annotation (unreviewed entries).

Member: ribonucleoside-diphosphate reductase (EC 1.17.4.1). Genes: AB675_8048 (A0A0N1NZ53)
  a 2'-deoxyribonucleoside 5'-diphosphate + [thioredoxin]-disulfide + H2O = a ribonucleoside 5'-diphosphate + [thioredoxin]-dithiol [RHEA:23252]
